Organism: Olpidium bornovanus. Proteins placed by automatic annotation (unreviewed entries).

Sub-pathway: (S)-3-hydroxy-3-methylglutaryl-CoA from 3-isovaleryl-CoA
Step 2 of 3: methylcrotonoyl-CoA carboxylase (EC 6.4.1.4). Genes: BJ554DRAFT_6700 (A0A8H8A231)
  3-methylbut-2-enoyl-CoA + hydrogencarbonate + ATP = 3-methyl-(2E)-glutaconyl-CoA + ADP + phosphate + H(+) [RHEA:13589]

Pathway: L-leucine degradation (amino-acid degradation) in Olpidium bornovanus.
